A KEGG organism pathway
Organism: Lachnoclostridium phytofermentans (Prokaryotes > Bacteria > Clostridia > Lachnoclostridium)
Derived from the reference map by orthology, which does not show that the pathway is active here.

Reactions
Oxaloacetate + Propanoyl-CoA <=> 2-Methylcitrate. 2-Methylcitrate + CoA <=> Propanoyl-CoA + Oxaloacetate + H2O (R00931, EC 2.3.3.5). Catalysed by 2-methylcitrate synthase: Cphy_3834.
Propanoyl phosphate <=> Propanoyl-CoA. Propanoyl-CoA + Orthophosphate <=> Propanoyl phosphate + CoA (R00921, EC 2.3.1.8). Catalysed by phosphate acetyltransferase: Cphy_1326.
2-Oxobutanoate <=> Propanoyl-CoA. 2-Oxobutanoate + CoA <=> Propanoyl-CoA + Formate (R06987, EC 2.3.1.54). Catalysed by formate C-acetyltransferase: Cphy_2823.
Enzyme N6-(dihydrolipoyl)lysine => Enzyme N6-(lipoyl)lysine. Enzyme N6-(dihydrolipoyl)lysine + NAD+ <=> Enzyme N6-(lipoyl)lysine + NADH + H+ (R07618, EC 1.8.1.4). Catalysed by dihydrolipoyl dehydrogenase: Cphy_1543.
Propanoate <=> Propanoyl phosphate. ATP + Propanoate <=> ADP + Propanoyl phosphate (R01353, EC 2.7.2.1). Catalysed by acetate kinase: Cphy_1327.
Acetyl-CoA => Malonyl-CoA. ATP + Acetyl-CoA + HCO3- <=> ADP + Orthophosphate + Malonyl-CoA (R00742, EC 6.4.1.2). Catalysed by acetyl-CoA carboxylase, biotin carboxylase subunit: Cphy_0521; acetyl-CoA carboxylase carboxyl transferase subunit alpha: Cphy_0523; acetyl-CoA carboxylase carboxyl transferase subunit beta: Cphy_0522; acetyl-CoA carboxylase biotin carboxyl carrier protein: Cphy_0519.
2-Hydroxybutanoic acid <=> 2-Oxobutanoate. 2-Hydroxybutanoic acid + NAD+ <=> 2-Oxobutanoate + NADH + H+ (R01000, EC 1.1.1.27). Catalysed by L-lactate dehydrogenase: Cphy_1117, Cphy_1232.
Glycerone phosphate => Methylglyoxal. Glycerone phosphate <=> Methylglyoxal + Orthophosphate (R01016, EC 4.2.3.3). Catalysed by methylglyoxal synthase: Cphy_2367, Cphy_3100.
Propanal => Propanoyl-CoA. Propanal + NAD+ + CoA <=> Propanoyl-CoA + NADH + H+ (R09097, EC 1.2.1.87). Catalysed by propionaldehyde dehydrogenase: Cphy_1178.

Name of this pathway: Propanoate metabolism - Lachnoclostridium phytofermentans
KEGG pathway cpy00640
Class: Metabolism > Carbohydrate metabolism
